Pathway: Other glycan degradation - Staphylococcus ureilyticus
KEGG pathway sury00511
Organism: Staphylococcus ureilyticus (Prokaryotes > Bacteria > Bacilli > Staphylococcus)
Genes are placed on KEGG's reference pathway by orthology. The organism may not use every step.
Class: Metabolism > Glycan biosynthesis and metabolism

## Genes
* MUA21_00630: beta-galactosidase [K01190; EC 3.2.1.23]
